Regulon: Cagra.0998s0013 targets
Species: Capsella grandiflora
Database: PlantRegMap
Method: promoter motif matches that lie in conserved elements or pass the FunTFBS conservation filter

Targets with a functional binding site (FunTFBS) (57):
Cagra.0016s0001 Cagra.0026s0031 Cagra.0076s0004 Cagra.0133s0098 Cagra.0541s0002 Cagra.0568s0034 Cagra.0568s0112 Cagra.0570s0019 Cagra.0612s0027 Cagra.0628s0001 Cagra.0629s0005 Cagra.0649s0003 Cagra.0686s0013 Cagra.0716s0070 Cagra.0799s0010 Cagra.0993s0103 Cagra.0993s0105 Cagra.1111s0008 Cagra.1136s0008 Cagra.12113s0007 Cagra.1268s0031 Cagra.12696s0003 Cagra.1317s0067 Cagra.1317s0068 Cagra.13232s0001
Cagra.1361s0040 Cagra.14982s0009 Cagra.1508s0167 Cagra.1511s0001 Cagra.1517s0014 Cagra.1618s0010 Cagra.1671s0172 Cagra.1671s0382 Cagra.1695s0031 Cagra.1735s0007 Cagra.1952s0031 Cagra.1968s0105 Cagra.2117s0035 Cagra.2117s0036 Cagra.2231s0019 Cagra.2350s0090 Cagra.2471s0025 Cagra.2471s0055 Cagra.3166s0009 Cagra.3392s0018 Cagra.3501s0011 Cagra.3501s0036 Cagra.3501s0168 Cagra.3704s0005 Cagra.3706s0047
Cagra.3954s0026 Cagra.4538s0007 Cagra.5414s0063 Cagra.6254s0028 Cagra.6777s0019 Cagra.7352s0012 Cagra.8372s0008

Targets with a motif in a conserved element (189):
Cagra.0003s0001, Cagra.0003s0028, Cagra.0050s0021, Cagra.0050s0056, Cagra.0050s0058, Cagra.0086s0001, Cagra.0086s0004, Cagra.0086s0008, Cagra.0114s0040, Cagra.0114s0052, Cagra.0123s0003, Cagra.0133s0037, Cagra.0147s0022, Cagra.0147s0043, Cagra.0179s0020, Cagra.0179s0021, Cagra.0179s0043, Cagra.0179s0044, Cagra.0259s0015, Cagra.0301s0024, Cagra.0334s0028, Cagra.0342s0051, Cagra.0402s0049, Cagra.0448s0004, Cagra.0454s0002,
Cagra.0483s0020, Cagra.0487s0014, Cagra.0568s0008, Cagra.0568s0054, Cagra.0568s0055, Cagra.0568s0102, Cagra.0568s0212, Cagra.0569s0017, Cagra.0578s0078, Cagra.0605s0036, Cagra.0612s0071, Cagra.0612s0091, Cagra.0612s0101, Cagra.0612s0102, Cagra.0622s0005, Cagra.0635s0032, Cagra.0645s0032, Cagra.0666s0023, Cagra.0716s0035, Cagra.0716s0080, Cagra.0779s0012, Cagra.0779s0016, Cagra.0824s0037, Cagra.0844s0035, Cagra.0876s0006,
Cagra.0888s0033, Cagra.0891s0091, Cagra.0897s0056, Cagra.0897s0091, Cagra.0993s0069, Cagra.0993s0090, Cagra.10348s0007, Cagra.1062s0061, Cagra.1150s0032, Cagra.1225s0042, Cagra.1226s0001, Cagra.1226s0098, Cagra.1226s0100, Cagra.1261s0018, Cagra.12929s0002, Cagra.13025s0011, Cagra.13025s0012, Cagra.13056s0004, Cagra.1317s0018, Cagra.1317s0061, Cagra.1361s0026, Cagra.1365s0083, Cagra.1378s0001, Cagra.14571s0003, Cagra.1504s0028,
Cagra.1508s0131, Cagra.1508s0133, Cagra.1508s0141, Cagra.1561s0054, Cagra.15822s0004, Cagra.1597s0015, Cagra.1626s0024, Cagra.1626s0025, Cagra.1629s0011, Cagra.1629s0017, Cagra.1629s0059, Cagra.1632s0029, Cagra.1642s0053, Cagra.1642s0054, Cagra.16630s0008, Cagra.1664s0001, Cagra.1671s0074, Cagra.1671s0126, Cagra.1671s0244, Cagra.1671s0316, Cagra.1671s0338, Cagra.1671s0339, Cagra.1707s0014, Cagra.1721s0002, Cagra.1725s0010,
Cagra.1725s0097, Cagra.1725s0098, Cagra.1725s0099, Cagra.1742s0001, Cagra.1757s0020, Cagra.1914s0014, Cagra.1917s0011, Cagra.1945s0001, Cagra.1952s0025, Cagra.1961s0079, Cagra.1968s0019, Cagra.1968s0020, Cagra.2026s0013, Cagra.2097s0023, Cagra.2098s0018, Cagra.2098s0029, Cagra.2108s0002, Cagra.2238s0076, Cagra.2238s0078, Cagra.2248s0010, Cagra.2281s0018, Cagra.2369s0002, Cagra.2471s0019, Cagra.2471s0056, Cagra.2495s0002,
Cagra.2515s0031, Cagra.2552s0025, Cagra.2622s0003, Cagra.2622s0005, Cagra.2622s0008, Cagra.2622s0009, Cagra.2636s0021, Cagra.27856s0002, Cagra.2968s0019, Cagra.2969s0006, Cagra.3126s0003, Cagra.3126s0009, Cagra.3166s0005, Cagra.3166s0006, Cagra.3166s0039, Cagra.3182s0003, Cagra.3262s0023, Cagra.3271s0001, Cagra.3285s0014, Cagra.3343s0005, Cagra.3356s0014, Cagra.3467s0027, Cagra.3501s0019, Cagra.3501s0101, Cagra.3501s0149,
Cagra.3527s0017, Cagra.3542s0012, Cagra.3631s0003, Cagra.3631s0004, Cagra.3641s0013, Cagra.3790s0009, Cagra.3807s0031, Cagra.3957s0005, Cagra.4003s0031, Cagra.4003s0043, Cagra.4031s0035, Cagra.4093s0003, Cagra.4153s0018, Cagra.4239s0006, Cagra.4306s0013, Cagra.4348s0003, Cagra.4395s0025, Cagra.4396s0056, Cagra.4669s0003, Cagra.4686s0007, Cagra.5017s0014, Cagra.5253s0002, Cagra.5323s0006, Cagra.6170s0013, Cagra.6777s0015,
Cagra.6777s0027, Cagra.6845s0031, Cagra.6845s0066, Cagra.6943s0020, Cagra.6952s0014, Cagra.7055s0009, Cagra.7250s0006, Cagra.7458s0001, Cagra.8407s0001, Cagra.8452s0006, Cagra.8874s0013, Cagra.9490s0007, Cagra.9490s0008, Cagra.9757s0006
